# Glycolysis / Gluconeogenesis - Mesorhizobium mediterraneum
KEGG pathway mmei00010
Organism: Mesorhizobium mediterraneum (Prokaryotes > Bacteria > Alphaproteobacteria > Mesorhizobium)
Derived from the reference map by orthology, which does not show that the pathway is active here.
Class: Metabolism > Carbohydrate metabolism

[Glycolysis (Embden-Meyerhof pathway), glucose => pyruvate (module M00001, complete in this genome)]
1. alpha-D-Glucose => alpha-D-Glucose 6-phosphate. ATP + alpha-D-Glucose <=> ADP + alpha-D-Glucose 6-phosphate (R01786, EC 2.7.1.2). Catalysed by glucokinase: LRP31_03645; glucokinase: LRP31_07155. Alternatively: Polyphosphate + alpha-D-Glucose <=> Polyphosphate + alpha-D-Glucose 6-phosphate (R02189, EC 2.7.1.63). Catalysed by polyphosphate glucokinase: LRP31_04810.
2. alpha-D-Glucose 6-phosphate <=> D-Fructose 6-phosphate (R13199, EC 5.3.1.9). Catalysed by glucose-6-phosphate isomerase: pgi (LRP31_00640); glucose-6-phosphate isomerase, archaeal: LRP31_14170.
3. D-Fructose 6-phosphate => D-Fructose 1,6-bisphosphate. ATP + D-Fructose 6-phosphate <=> ADP + D-Fructose 1,6-bisphosphate (R00756, EC 2.7.1.11). Catalysed by ATP-dependent phosphofructokinase / diphosphate-dependent phosphofructokinase: LRP31_01785.
4. D-Fructose 1,6-bisphosphate <=> Glycerone phosphate + D-Glyceraldehyde 3-phosphate (R01068, EC 4.1.2.13). Catalysed by fructose-bisphosphate aldolase, class I: LRP31_06605; fructose-bisphosphate aldolase, class II: fba (LRP31_13890), fba (LRP31_30050).
5. Glycerone phosphate <=> D-Glyceraldehyde 3-phosphate. D-Glyceraldehyde 3-phosphate <=> Glycerone phosphate (R01015, EC 5.3.1.1). Catalysed by triosephosphate isomerase (TIM): tpiA (LRP31_20425).
6. D-Glyceraldehyde 3-phosphate <=> 3-Phospho-D-glyceroyl phosphate. D-Glyceraldehyde 3-phosphate + Orthophosphate + NAD+ <=> 3-Phospho-D-glyceroyl phosphate + NADH + H+ (R01061, EC 1.2.1.12). Catalysed by glyceraldehyde 3-phosphate dehydrogenase (phosphorylating): gap (LRP31_06620).
7. 3-Phospho-D-glyceroyl phosphate <=> 3-Phospho-D-glycerate. ATP + 3-Phospho-D-glycerate <=> ADP + 3-Phospho-D-glyceroyl phosphate (R01512, EC 2.7.2.3). Catalysed by phosphoglycerate kinase: LRP31_06610.
8. 3-Phospho-D-glycerate <=> 2-Phospho-D-glycerate. 2-Phospho-D-glycerate <=> 3-Phospho-D-glycerate (R01518, EC 5.4.2.11). Catalysed by 2,3-bisphosphoglycerate-dependent phosphoglycerate mutase: LRP31_03660.
9. 2-Phospho-D-glycerate <=> Phosphoenolpyruvate. 2-Phospho-D-glycerate <=> Phosphoenolpyruvate + H2O (R00658, EC 4.2.1.11). Catalysed by enolase 1/2/3: eno (LRP31_21990).
10. Phosphoenolpyruvate => Pyruvate. ATP + Pyruvate <=> ADP + Phosphoenolpyruvate (R00200, EC 2.7.1.40). Catalysed by pyruvate kinase: pyk (LRP31_06380).

[Gluconeogenesis, oxaloacetate => fructose-6P (module M00003, complete in this genome)]
1. Oxaloacetate => Phosphoenolpyruvate. ATP + Oxaloacetate <=> ADP + Phosphoenolpyruvate + CO2 (R00341, EC 4.1.1.49). Catalysed by phosphoenolpyruvate carboxykinase (ATP): LRP31_02055.
2. Phosphoenolpyruvate <=> 2-Phospho-D-glycerate. Reaction R00658 (eno), as in step 9 of module M00001.
3. 2-Phospho-D-glycerate <=> 3-Phospho-D-glycerate. Reaction R01518 (LRP31_03660), as in step 8 of module M00001.
4. 3-Phospho-D-glycerate <=> 3-Phospho-D-glyceroyl phosphate. Reaction R01512 (LRP31_06610), as in step 7 of module M00001.
5. 3-Phospho-D-glyceroyl phosphate <=> D-Glyceraldehyde 3-phosphate. Reaction R01061 (gap), as in step 6 of module M00001.
6. D-Glyceraldehyde 3-phosphate <=> Glycerone phosphate. Reaction R01015 (tpiA), as in step 5 of module M00001.
7. Glycerone phosphate + D-Glyceraldehyde 3-phosphate <=> D-Fructose 1,6-bisphosphate. Reaction R01068 (LRP31_06605, fba), as in step 4 of module M00001.
8. D-Fructose 1,6-bisphosphate => D-Fructose 6-phosphate. D-Fructose 1,6-bisphosphate + H2O <=> D-Fructose 6-phosphate + Orthophosphate (R00762, EC 3.1.3.11). Catalysed by fructose-1,6-bisphosphatase I: LRP31_13905; fructose-1,6-bisphosphatase II / sedoheptulose-1,7-bisphosphatase: glpX (LRP31_19330).

[Pyruvate oxidation, pyruvate => acetyl-CoA (module M00307, complete in this genome)]
1. Pyruvate + Thiamin diphosphate => 2-(alpha-Hydroxyethyl)thiamine diphosphate. Pyruvate + Thiamin diphosphate <=> 2-(alpha-Hydroxyethyl)thiamine diphosphate + CO2 (R00014, EC 1.2.4.1). Catalysed by pyruvate dehydrogenase E1 component subunit alpha: pdhA (LRP31_21980); pyruvate dehydrogenase E1 component subunit beta: LRP31_21975.
2. 2-(alpha-Hydroxyethyl)thiamine diphosphate + Enzyme N6-(lipoyl)lysine <=> [Dihydrolipoyllysine-residue acetyltransferase] S-acetyldihydrolipoyllysine + Thiamin diphosphate (R03270, EC 1.2.4.1). Catalysed by pyruvate dehydrogenase E1 component subunit alpha: pdhA; pyruvate dehydrogenase E1 component subunit beta: LRP31_21975.
3. [Dihydrolipoyllysine-residue acetyltransferase] S-acetyldihydrolipoyllysine <=> Acetyl-CoA + Enzyme N6-(dihydrolipoyl)lysine. Acetyl-CoA + Enzyme N6-(dihydrolipoyl)lysine <=> CoA + [Dihydrolipoyllysine-residue acetyltransferase] S-acetyldihydrolipoyllysine (R02569, EC 2.3.1.12). Catalysed by pyruvate dehydrogenase E2 component (dihydrolipoyllysine-residue acetyltransferase): LRP31_21970.
Alternative to steps 1-3: Pyruvate => Acetyl-CoA. Pyruvate + CoA + NAD+ <=> Acetyl-CoA + CO2 + NADH + H+ (R00209, EC 1.2.1.104). Catalysed by pyruvate dehydrogenase E1 component subunit alpha: pdhA; pyruvate dehydrogenase E1 component subunit beta: LRP31_21975; dihydrolipoyl dehydrogenase: lpdA (LRP31_03940), lpdA (LRP31_04500), lpdA (LRP31_21955); pyruvate dehydrogenase E2 component (dihydrolipoyllysine-residue acetyltransferase): LRP31_21970.
4. Enzyme N6-(dihydrolipoyl)lysine <=> Enzyme N6-(lipoyl)lysine. Enzyme N6-(dihydrolipoyl)lysine + NAD+ <=> Enzyme N6-(lipoyl)lysine + NADH + H+ (R07618, EC 1.8.1.4). Catalysed by dihydrolipoyl dehydrogenase: lpdA.

[Further reactions]
alpha-D-Glucose <=> beta-D-Glucose (R01602, EC 5.1.3.3). Catalysed by aldose 1-epimerase: LRP31_18435.
beta-D-Glucose => beta-D-Glucose 6-phosphate. ATP + beta-D-Glucose <=> ADP + beta-D-Glucose 6-phosphate (R01600, EC 2.7.1.2). Catalysed by glucokinase: LRP31_03645; glucokinase: LRP31_07155.
beta-D-Glucose => beta-D-Glucose 6-phosphate. Polyphosphate + beta-D-Glucose <=> Polyphosphate + beta-D-Glucose 6-phosphate (R02187, EC 2.7.1.63). Catalysed by polyphosphate glucokinase: LRP31_04810.
alpha-D-Glucose 6-phosphate <=> beta-D-Glucose 6-phosphate (R02739, EC 5.3.1.9). Catalysed by glucose-6-phosphate isomerase: pgi; glucose-6-phosphate isomerase, archaeal: LRP31_14170.
alpha-D-Glucose 6-phosphate <=> beta-D-Fructose 6-phosphate (R02740, EC 5.3.1.9). Catalysed by glucose-6-phosphate isomerase: pgi; glucose-6-phosphate isomerase, archaeal: LRP31_14170.
D-Fructose 6-phosphate <=> D-Fructose 1,6-bisphosphate. Diphosphate + D-Fructose 6-phosphate <=> Orthophosphate + D-Fructose 1,6-bisphosphate (R00764, EC 2.7.1.90). Catalysed by ATP-dependent phosphofructokinase / diphosphate-dependent phosphofructokinase: LRP31_01785.
Pyruvate <=> Phosphoenolpyruvate. ATP + Pyruvate + Orthophosphate <=> AMP + Phosphoenolpyruvate + Diphosphate (R00206, EC 2.7.9.1). Catalysed by pyruvate, orthophosphate dikinase: ppdK (LRP31_28900).
Acetate => Acetyl-CoA. ATP + Acetate + CoA <=> AMP + Diphosphate + Acetyl-CoA (R00235, EC 6.2.1.1). Catalysed by acetyl-CoA synthetase: acs (LRP31_05455).
Acetaldehyde <=> Acetate. Acetaldehyde + NAD+ + H2O <=> Acetate + NADH + H+ (R00710, EC 1.2.1.3). Catalysed by aldehyde dehydrogenase (NAD+): LRP31_03035, LRP31_29620, LRP31_29870.
Acetaldehyde <=> Acetate. Acetaldehyde + NADP+ + H2O <=> Acetate + NADPH + H+ (R00711, EC 1.2.1.-). Catalysed by aldehyde dehydrogenase: LRP31_13710.
Ethanol <=> Acetaldehyde. Ethanol + NAD+ <=> Acetaldehyde + NADH + H+ (R00754, EC 1.1.1.1). Catalysed by alcohol dehydrogenase: LRP31_18580; S-(hydroxymethyl)glutathione dehydrogenase / alcohol dehydrogenase: LRP31_19490.
D-Glucose 1-phosphate <=> alpha-D-Glucose 6-phosphate (R00959, EC 5.4.2.2). Catalysed by phosphoglucomutase: LRP31_28570; phosphomannomutase / phosphoglucomutase: LRP31_26980.
Salicin 6-phosphate => beta-D-Glucose 6-phosphate. Salicin 6-phosphate + H2O <=> Salicyl alcohol + beta-D-Glucose 6-phosphate (R05134, EC 3.2.1.86). Catalysed by 6-phospho-beta-glucosidase: LRP31_12220.
Arbutin 6-phosphate => beta-D-Glucose 6-phosphate. Arbutin 6-phosphate + H2O <=> Hydroquinone + beta-D-Glucose 6-phosphate (R05133, EC 3.2.1.86). Catalysed by 6-phospho-beta-glucosidase: LRP31_12220.

[Modules complete in this genome]
Glycolysis, core module involving three-carbon compounds (M00002)
Gluconeogenesis, oxaloacetate => fructose-6P (M00003)
Glycolysis (Embden-Meyerhof pathway), glucose => pyruvate (M00001)
Pyruvate oxidation, pyruvate => acetyl-CoA (M00307)
